A KEGG organism pathway
Organism: Listeria grayi (Prokaryotes > Bacteria > Bacilli > Listeria)
The steps and any description are KEGG's general ones. This genome's genes are matched to them by orthology.

## Genes
* secDF (NCTC10812_01514): bifunctional preprotein translocase subunit SecD/SecF [K12257]
* secE (NCTC10812_00257): Preprotein translocase subunit secE [K03073]
* NCTC10812_02419: preprotein translocase subunit SecG [K03075]
* secY (NCTC10812_02629): preprotein translocase subunit SecY [K03076]
* yajC (NCTC10812_01516): preprotein translocase subunit YajC [K03210]
* misCA (NCTC10812_02787): Stage III sporulation protein J [K03217]
* misCB (NCTC10812_01320): Membrane protein YidC 1 [K03217]
* secA2 (NCTC10812_00692): preprotein translocase subunit SecA [K03070; EC 7.4.2.8]
* secA (NCTC10812_02505): preprotein translocase subunit SecA [K03070; EC 7.4.2.8]
* ftsY (NCTC10812_01026): Cell division protein FtsY homolog [K03110]
* ffh (NCTC10812_01028): Fifty-four homolog [K03106; EC 3.6.5.4]
* tatAy (NCTC10812_00581): Sec-independent protein translocase protein TatAy [K03116]
* tatC2 (NCTC10812_00580): Sec-independent protein translocase protein TatCy [K03118]

This pathway is Bacterial secretion system - Listeria grayi.
KEGG pathway lgz03070
Class: Environmental Information Processing > Membrane transport

Gram-negative bacteria secrete a wide range of proteins whose functions include biogenesis of organelles, such as pilli and flagella, nutrient acquisition, virulence, and efflux of drugs and other toxins. Six distinct secretion systems have been shown to mediate protein export through the inner and outer membranes of Gram-negative bacteria. These pathways are highly conserved throughout the Gram-negative bacterial species. In Gram-positive bacteria, secreted proteins are commonly translocated across the single membrane by the Sec pathway or the two-arginine (Tat) pathway.
